Roseitalea-porphyridii (paromita98/RECONSTRUCTION-OF-GENOME-SCALE-METABOLIC-MODEL): glycerophosphodiester degradation
Organism: Roseitalea porphyridii
9 reactions and 2 genes.

1. sn-Glycero-3-phosphocholine glycerophosphohydrolase, EC 3.1.4.2
   H2O + Glycerophosphocholine → H+ + Choline + Glycerol-3-phosphate  (cytosol)
   Genes: NZ_CP036532_1_3009009_3007192

2. glycerol-3-phosphate dehydrogenase (menaquinone 7), EC 1.1.5.3
   Glycerol-3-phosphate + Menaquinone 7 → Glycerone-phosphate + mql7  (cytosol)
   Genes: NZ_CP036532_1_2306338_2307807

3. sn-glycerol 3-phosphate:ubiquinone-8 oxidoreductase, EC 1.1.5.3
   Glycerol-3-phosphate + Ubiquinone-8 → Glycerone-phosphate + Ubiquinol-8  (cytosol)
   Genes: NZ_CP036532_1_2306338_2307807

4. glycerol-3-phosphate dehydrogenase (menaquinone-8), EC 1.1.5.3
   Glycerol-3-phosphate + Menaquinone 8 → Glycerone-phosphate + Menaquinol 8  (cytosol)
   Genes: NZ_CP036532_1_2306338_2307807

5. anaerobic glycerol-3-phosphate dehydrogenase, EC 1.1.5.3
   Glycerol-3-phosphate + 2-Demethylmenaquinone 8 → Glycerone-phosphate + 2-Demethylmenaquinol 8  (cytosol)
   Genes: NZ_CP036532_1_2306338_2307807

6. glycerol-3-phosphate dehydrogenase (methylmenaquinone 7), EC 1.1.5.3
   Glycerol-3-phosphate + methylmenaquinone 7 → Glycerone-phosphate + methymenaquinol 7  (cytosol)
   Genes: NZ_CP036532_1_2306338_2307807

7. sn-glycerol 3-phosphate:ubiquinone oxidoreductase, EC 1.1.5.3
   Glycerol-3-phosphate + Q → Glycerone-phosphate + QH2  (cytosol)
   Genes: NZ_CP036532_1_2306338_2307807

8. sn-glycerol 3-phosphate:quinone oxidoreductase, EC 1.1.5.3
   Glycerol-3-phosphate + Chinone → Glycerone-phosphate + Quinol  (cytosol)
   Genes: NZ_CP036532_1_2306338_2307807

9. sn-Glycero-3-phosphoethanolamine glycerophosphohydrolase, EC 3.1.4.2
   H2O + Glycerophosphoethanolamine → H+ + Glycerol-3-phosphate + Aminoethanol  (cytosol)
   Genes: NZ_CP036532_1_3009009_3007192